A KEGG organism pathway
Organism: Microbacterium resistens (Prokaryotes > Bacteria > Actinomycetota > Microbacterium)
Projected from a reference pathway through KEGG orthologs, so not all of it need apply to this organism.

[Reaction sequence 1]
1) Phosphoenolpyruvate + D-Erythrose 4-phosphate => 2-Dehydro-3-deoxy-D-arabino-heptonate 7-phosphate. Phosphoenolpyruvate + D-Erythrose 4-phosphate + H2O <=> 2-Dehydro-3-deoxy-D-arabino-heptonate 7-phosphate + Orthophosphate (R01826, EC 2.5.1.54). Catalysed by 3-deoxy-7-phosphoheptulonate synthase: K8F61_02410.
2) 2-Dehydro-3-deoxy-D-arabino-heptonate 7-phosphate => 3-Dehydroquinate. 2-Dehydro-3-deoxy-D-arabino-heptonate 7-phosphate <=> 3-Dehydroquinate + Orthophosphate (R03083, EC 4.2.3.4). Catalysed by 3-dehydroquinate synthase: aroB (K8F61_04425).
3) 3-Dehydroquinate <=> 3-Dehydroshikimate. 3-Dehydroquinate <=> 3-Dehydroshikimate + H2O (R03084, EC 4.2.1.10). Catalysed by 3-dehydroquinate dehydratase II: K8F61_04415.
4) 3-Dehydroshikimate <=> Shikimate. Shikimate + NADP+ <=> 3-Dehydroshikimate + NADPH + H+ (R02413, EC 1.1.1.25). Catalysed by shikimate dehydrogenase: K8F61_00430.
5) Shikimate => Shikimate 3-phosphate. ATP + Shikimate <=> ADP + Shikimate 3-phosphate (R02412, EC 2.7.1.71). Catalysed by shikimate kinase: K8F61_04430.
6) Shikimate 3-phosphate <=> 5-O-(1-Carboxyvinyl)-3-phosphoshikimate. Phosphoenolpyruvate + Shikimate 3-phosphate <=> Orthophosphate + 5-O-(1-Carboxyvinyl)-3-phosphoshikimate (R03460, EC 2.5.1.19). Catalysed by 3-phosphoshikimate 1-carboxyvinyltransferase: aroA (K8F61_07705).
7) 5-O-(1-Carboxyvinyl)-3-phosphoshikimate => Chorismate. 5-O-(1-Carboxyvinyl)-3-phosphoshikimate <=> Chorismate + Orthophosphate (R01714, EC 4.2.3.5). Catalysed by chorismate synthase: aroC (K8F61_04435).

[Reaction sequence 2 (genes listed for only part of it)]
1) Chorismate => Anthranilate. Reaction R00985 or R00986. No gene is listed for this step.
2) Anthranilate <=> N-(5-Phospho-D-ribosyl)anthranilate. N-(5-Phospho-D-ribosyl)anthranilate + Diphosphate <=> Anthranilate + 5-Phospho-alpha-D-ribose 1-diphosphate (R01073, EC 2.4.2.18). Catalysed by anthranilate phosphoribosyltransferase: trpD (K8F61_02635).
3) N-(5-Phospho-D-ribosyl)anthranilate <=> 1-(2-Carboxyphenylamino)-1-deoxy-D-ribulose 5-phosphate (R03509, EC 5.3.1.24). Catalysed by phosphoribosylanthranilate isomerase: K8F61_09025; phosphoribosyl isomerase A: priA (K8F61_01740).
4) 1-(2-Carboxyphenylamino)-1-deoxy-D-ribulose 5-phosphate <=> Indoleglycerol phosphate. 1-(2-Carboxyphenylamino)-1-deoxy-D-ribulose 5-phosphate <=> Indoleglycerol phosphate + CO2 + H2O (R03508, EC 4.1.1.48). Catalysed by indole-3-glycerol phosphate synthase: trpC (K8F61_04290).
5) Indoleglycerol phosphate <=> L-Tryptophan. L-Serine + Indoleglycerol phosphate <=> L-Tryptophan + D-Glyceraldehyde 3-phosphate + H2O (R02722, EC 4.2.1.20). Catalysed by tryptophan synthase alpha chain: K8F61_00325, trpA (K8F61_04280); tryptophan synthase beta chain: trpB (K8F61_04285).

[Reaction sequence 3]
1) Chorismate <=> Prephenate (R01715, EC 5.4.99.5). Catalysed by chorismate mutase: K8F61_12890.
2) Prephenate => Phenylpyruvate. Prephenate <=> Phenylpyruvate + H2O + CO2 (R01373, EC 4.2.1.51). Catalysed by prephenate dehydratase: pheA (K8F61_16380).
3) Phenylpyruvate <=> L-Phenylalanine. L-Phenylalanine + 2-Oxoglutarate <=> Phenylpyruvate + L-Glutamate (R00694, EC 2.6.1.1, 2.6.1.9). Catalysed by aspartate aminotransferase: K8F61_09200; histidinol-phosphate aminotransferase: hisC (K8F61_00500), K8F61_01720, K8F61_14065.

[Reaction sequence 4]
1) Chorismate <=> Prephenate. Reaction R01715 (K8F61_12890), as in step 1 of reaction sequence 3.
2) Prephenate <=> 3-(4-Hydroxyphenyl)pyruvate. Prephenate + NAD+ <=> 3-(4-Hydroxyphenyl)pyruvate + CO2 + NADH + H+ (R01728, EC 1.3.1.12). Catalysed by prephenate dehydrogenase: K8F61_01940.
3) 3-(4-Hydroxyphenyl)pyruvate <=> L-Tyrosine. L-Tyrosine + 2-Oxoglutarate <=> 3-(4-Hydroxyphenyl)pyruvate + L-Glutamate (R00734, EC 2.6.1.1, 2.6.1.9). Catalysed by aspartate aminotransferase: K8F61_09200; histidinol-phosphate aminotransferase: hisC, K8F61_01720, K8F61_14065.

[Further reactions]
  L-Arogenate => L-Phenylalanine. L-Arogenate <=> L-Phenylalanine + H2O + CO2 (R00691, EC 4.2.1.51). Catalysed by prephenate dehydratase: pheA.
  Indoleglycerol phosphate <=> Indole. Indoleglycerol phosphate <=> Indole + D-Glyceraldehyde 3-phosphate (R02340, EC 4.2.1.20). Catalysed by tryptophan synthase alpha chain: K8F61_00325, trpA; tryptophan synthase beta chain: trpB.
  Indole => L-Tryptophan. L-Serine + Indole <=> L-Tryptophan + H2O (R00674, EC 4.2.1.20). Catalysed by tryptophan synthase alpha chain: K8F61_00325, trpA; tryptophan synthase beta chain: trpB.

This pathway is Phenylalanine, tyrosine and tryptophan biosynthesis - Microbacterium resistens.
KEGG pathway mrn00400
Class: Metabolism > Amino acid metabolism

[Modules complete in this genome]
  Shikimate pathway, phosphoenolpyruvate + erythrose-4P => chorismate (M00022)
